# Drug metabolism - other enzymes - Oryzias melastigma (Indian medaka)
KEGG pathway oml00983
Organism: Oryzias melastigma (Indian medaka) (Eukaryotes > Animals > Fishes > other Teleostei)
Projected from a reference pathway through KEGG orthologs, so not all of it need apply to this organism.
Class: Metabolism > Xenobiotics biodegradation and metabolism

## Reactions
5'-Deoxy-5-fluorocytidine => Doxifluridine (JP19/INN). 5'-Deoxy-5-fluorocytidine + H2O <=> 5'-Deoxy-5-fluorouridine + Ammonia (R08221, EC 3.5.4.5). Catalysed by cytidine deaminase: 112144795; cytidine deaminase: cdadc1 (112159948).
Doxifluridine (JP19/INN) => Fluorouracil (JP19/USP/INN). 5'-Deoxy-5-fluorouridine + Orthophosphate <=> 5-FU + 5-Deoxyribose-1-phosphate (R08222, EC 2.4.2.4). Catalysed by thymidine phosphorylase: 112155577.
Fluorouracil (JP19/USP/INN) => 5,6-Dihydro-5-fluorouracil. 5-FU + NADPH + H+ <=> 5,6-Dihydro-5-fluorouracil + NADP+ (R08226, EC 1.3.1.2). Catalysed by dihydropyrimidine dehydrogenase (NADP+): dpydb (112147590).
5,6-Dihydro-5-fluorouracil => alpha-Fluoro-beta-ureidopropionic acid. 5,6-Dihydro-5-fluorouracil + H2O <=> alpha-Fluoro-beta-ureidopropionic acid (R08227, EC 3.5.2.2). Catalysed by dihydropyrimidinase: dpys (112143966).
alpha-Fluoro-beta-ureidopropionic acid => alpha-Fluoro-beta-alanine. alpha-Fluoro-beta-ureidopropionic acid + H2O <=> alpha-Fluoro-beta-alanine + CO2 + Ammonia (R08228, EC 3.5.1.6). Catalysed by beta-ureidopropionase: upb1 (112148652).
Fluorouracil (JP19/USP/INN) <=> 5-Fluorouridine. 5-FU + alpha-D-Ribose 1-phosphate <=> 5-Fluorouridine + Orthophosphate (R08229, EC 2.4.2.3). Catalysed by uridine phosphorylase: upp1 (112143144), upp2 (112155433).
5-Fluorouridine => 5-Fluorouridine monophosphate. 5-Fluorouridine + ATP <=> 5-Fluorouridine monophosphate + ADP (R08232, EC 2.7.1.48). Catalysed by uridine kinase: uck2b (112147261), si:ch211-243j20.2 (112157731), uckl1a (112159023), uckl1b (112159779), uck1 (112162970).
5-Fluorouridine monophosphate => 5-Fluorouridine diphosphate. ATP + 5-Fluorouridine monophosphate <=> ADP + 5-Fluorouridine diphosphate (R11891, EC 2.7.4.14). Catalysed by UMP-CMP kinase: cmpk1 (112144419).
5-Fluorouridine diphosphate => 5-Fluorodeoxyuridine diphosphate. 5-Fluorodeoxyuridine diphosphate + Thioredoxin disulfide + H2O <=> 5-Fluorouridine diphosphate + Thioredoxin (R11893, EC 1.17.4.1). Catalysed by ribonucleoside-diphosphate reductase subunit M1: 112143015, 112149636; ribonucleoside-diphosphate reductase subunit M2: 112158089, rrm2b (112162132).
5-Fluorodeoxyuridine diphosphate => 5-Fluorodeoxyuridine triphosphate. ATP + 5-Fluorodeoxyuridine diphosphate <=> ADP + 5-Fluorodeoxyuridine triphosphate (R11895, EC 2.7.4.6). Catalysed by nucleoside-diphosphate kinase: nme4 (112145872), nme3 (112147006), nme7 (112150469), nme6 (112158397), nme2b.1 (112162339).
5-Fluorodeoxyuridine triphosphate => 5-Fluorodeoxyuridine monophosphate. 5-Fluorodeoxyuridine triphosphate + H2O <=> 5-Fluorodeoxyuridine monophosphate + Diphosphate (R11896, EC 3.6.1.23). Catalysed by dUTP diphosphatase: dut (112160629).
5-Fluorodeoxyuridine monophosphate => 5-Fluorodeoxyuridine diphosphate. ATP + 5-Fluorodeoxyuridine monophosphate <=> ADP + 5-Fluorodeoxyuridine diphosphate (R11892, EC 2.7.4.14). Catalysed by UMP-CMP kinase: cmpk1.
5-Fluorouridine diphosphate => 5-Fluorouridine triphosphate. ATP + 5-Fluorouridine diphosphate <=> ADP + 5-Fluorouridine triphosphate (R11894, EC 2.7.4.6). Catalysed by nucleoside-diphosphate kinase: nme4, nme3, nme7, nme6, nme2b.1.
Fluorouracil (JP19/USP/INN) <=> Floxuridine (USP/INN). 5-FU + 2-Deoxy-D-ribose 1-phosphate <=> 5-Fluorodeoxyuridine + Orthophosphate (R08230, EC 2.4.2.4). Catalysed by thymidine phosphorylase: 112155577.
Floxuridine (USP/INN) => 5-Fluorodeoxyuridine monophosphate. 5-Fluorodeoxyuridine + ATP <=> 5-Fluorodeoxyuridine monophosphate + ADP (R08233, EC 2.7.1.21). Catalysed by thymidine kinase: tk2 (112137300), tk1 (112137445).
Fluorouracil (JP19/USP/INN) => 5-Fluorouridine monophosphate. 5-FU + 5-Phospho-alpha-D-ribose 1-diphosphate <=> 5-Fluorouridine monophosphate + Diphosphate (R08231, EC 2.4.2.10). Catalysed by uridine monophosphate synthetase: umps (112154942).
Mercaptopurine (INN) => 6-Thiourate. 6-Mercaptopurine + 2 H2O + 2 Oxygen <=> 6-Thiourate + 2 Hydrogen peroxide (R08235, EC 1.17.3.2). Catalysed by xanthine dehydrogenase/oxidase: xdh (112156738).
Mercaptopurine (INN) => 6-Methylmercaptopurine. 6-Mercaptopurine + S-Adenosyl-L-methionine <=> 6-Methylmercaptopurine + S-Adenosyl-L-homocysteine (R08236, EC 2.1.1.67). Catalysed by thiopurine S-methyltransferase: 112162630.
6-Methylmercaptopurine => 6-Methylthiopurine 5'-monophosphate ribonucleotide. 6-Methylmercaptopurine + 5-Phospho-alpha-D-ribose 1-diphosphate <=> 6-Methylthiopurine 5'-monophosphate ribonucleotide + Diphosphate (R08238, EC 2.4.2.8). Catalysed by hypoxanthine phosphoribosyltransferase: hprt1l (112152736), hprt1 (112153539).
Mercaptopurine (INN) => 6-Thioinosine-5'-monophosphate. 6-Mercaptopurine + 5-Phospho-alpha-D-ribose 1-diphosphate <=> 6-Thioinosine-5'-monophosphate + Diphosphate (R08237, EC 2.4.2.8). Catalysed by hypoxanthine phosphoribosyltransferase: hprt1l, hprt1.
6-Thioinosine-5'-monophosphate => 6-Methylthiopurine 5'-monophosphate ribonucleotide. 6-Thioinosine-5'-monophosphate + S-Adenosyl-L-methionine <=> 6-Methylthiopurine 5'-monophosphate ribonucleotide + S-Adenosyl-L-homocysteine (R08239, EC 2.1.1.67). Catalysed by thiopurine S-methyltransferase: 112162630.
6-Thioinosine-5'-monophosphate => 6-Thioxanthine 5'-monophosphate. 6-Thioinosine-5'-monophosphate + NAD+ + H2O <=> 6-Thioxanthine 5'-monophosphate + NADH + H+ (R08240, EC 1.1.1.205). Catalysed by IMP dehydrogenase: impdh1a (112152856), impdh1b (112152917), impdh2 (112159544).
6-Thioxanthine 5'-monophosphate => 6-Thioguanosine monophosphate. 6-Thioxanthine 5'-monophosphate + ATP + L-Glutamine + H2O <=> 6-Thioguanosine monophosphate + AMP + Diphosphate + L-Glutamate (R08244, EC 6.3.5.2). Catalysed by GMP synthase (glutamine-hydrolysing): gmps (112149477).
6-Thioguanosine monophosphate => 6-Methylthioguanosine monophosphate. 6-Thioguanosine monophosphate + S-Adenosyl-L-methionine <=> 6-Methylthioguanosine monophosphate + S-Adenosyl-L-homocysteine (R08246, EC 2.1.1.67). Catalysed by thiopurine S-methyltransferase: 112162630.
6-Mercaptopurine ribonucleoside triphosphate => 6-Thioinosine-5'-monophosphate. 6-Mercaptopurine ribonucleoside triphosphate + H2O <=> 6-Thioinosine-5'-monophosphate + Diphosphate (R08243, EC 3.6.1.66). Catalysed by XTP/dITP diphosphohydrolase: itpa (112142343).
Tioguanine (INN) => 6-Thioguanosine monophosphate. Thioguanine + 5-Phospho-alpha-D-ribose 1-diphosphate <=> 6-Thioguanosine monophosphate + Diphosphate (R08245, EC 2.4.2.8). Catalysed by hypoxanthine phosphoribosyltransferase: hprt1l, hprt1.
Isoniazid (JP19/USP/INN) => N-Acetylisoniazid. Acetyl-CoA + Isoniazid <=> CoA + N-Acetylisoniazid (R08248, EC 2.3.1.5). Catalysed by arylamine N-acetyltransferase: 112160719, 112160720.
Acetylhydrazine => N,N'-Diacetylhydrazine. Acetyl-CoA + Acetylhydrazine <=> CoA + N,N'-Diacetylhydrazine (R08250, EC 2.3.1.5). Catalysed by arylamine N-acetyltransferase: 112160719, 112160720.
Hydrazine => Acetylhydrazine. Acetyl-CoA + Hydrazine <=> CoA + Acetylhydrazine (R11902, EC 2.3.1.5). Catalysed by arylamine N-acetyltransferase: 112160719, 112160720.
Hepatotoxins => R-S-Glutathione. Hepatotoxins + Glutathione <=> R-S-Glutathione (R11905, EC 2.5.1.18). Catalysed by glutathione S-transferase: 112136305, 112136306, 112136307, 112136308, gstt2 (112137748), 112138349, gstt1a (112140541), mgst3b (112142857), mgst3a (112147221), 112148981, 112159476, 112159477, 112161600, 112161603, gsta.1 (112162153).
SN-38 => SN38 glucuronide. SN-38 + UDP-glucuronate <=> SN38 glucuronide + UDP (R08259, EC 2.4.1.17). Catalysed by glucuronosyltransferase: 112138589, 112139013, 112139015, 112139429, 112139434, 112139439, 112139455, 112140536, 112141786, 112141787, 112147337, 112148014, 112154581, 112155322, ugt5g1 (112156476), 112160318, 112160570, 112160571, 112160708, 112160709, 112160710, 112160960, 118597884.
SN38 glucuronide => SN-38. SN38 glucuronide + H2O <=> SN-38 + D-Glucuronate (R08260, EC 3.2.1.31). Catalysed by beta-glucuronidase: gusb (112142373).
